A KEGG organism pathway
Organism: Streptomyces seoulensis (Prokaryotes > Bacteria > Actinomycetota > Streptomyces)
Projected from a reference pathway through KEGG orthologs, so not all of it need apply to this organism.

[Reactions]
  3-Hydroxy-3-(4-methylpent-3-en-1-yl)glutaryl-CoA => 7-Methyl-3-oxo-6-octenoyl-CoA. 3-Hydroxy-3-(4-methylpent-3-en-1-yl)glutaryl-CoA <=> 7-Methyl-3-oxo-6-octenoyl-CoA + Acetate (R08090, EC 4.1.3.4). Catalysed by hydroxymethylglutaryl-CoA lyase: D0Z67_10235.
  7-Methyl-3-oxo-6-octenoyl-CoA => 5-Methylhex-4-enoyl-CoA. 7-Methyl-3-oxo-6-octenoyl-CoA + CoA <=> 5-Methylhex-4-enoyl-CoA + Acetyl-CoA (R08091, EC 2.3.1.16). Catalysed by acetyl-CoA acyltransferase: D0Z67_22970.
  (2E)-5-Methylhexa-2,4-dienoyl-CoA => 3-Hydroxy-5-methylhex-4-enoyl-CoA. (2E)-5-Methylhexa-2,4-dienoyl-CoA + H2O <=> 3-Hydroxy-5-methylhex-4-enoyl-CoA (R08093, EC 4.2.1.17). Catalysed by enoyl-CoA hydratase: D0Z67_20435; 3-hydroxyacyl-CoA dehydrogenase / enoyl-CoA hydratase / 3-hydroxybutyryl-CoA epimerase: D0Z67_24630.
  3-Hydroxy-5-methylhex-4-enoyl-CoA => 5-Methyl-3-oxo-4-hexenoyl-CoA. 3-Hydroxy-5-methylhex-4-enoyl-CoA + NAD+ <=> 5-Methyl-3-oxo-4-hexenoyl-CoA + NADH + H+ (R08094, EC 1.1.1.35). Catalysed by 3-hydroxyacyl-CoA dehydrogenase / enoyl-CoA hydratase / 3-hydroxybutyryl-CoA epimerase: D0Z67_24630.
  5-Methyl-3-oxo-4-hexenoyl-CoA => 3-Methylcrotonyl-CoA. 5-Methyl-3-oxo-4-hexenoyl-CoA + CoA <=> 3-Methylcrotonyl-CoA + Acetyl-CoA (R08095, EC 2.3.1.16). Catalysed by acetyl-CoA acyltransferase: D0Z67_22970.
  cis-2-Methyl-5-isopropylhexa-2,5-dienoyl-CoA => 3-Hydroxy-2,6-dimethyl-5-methylene-heptanoyl-CoA. cis-2-Methyl-5-isopropylhexa-2,5-dienoyl-CoA + H2O <=> 3-Hydroxy-2,6-dimethyl-5-methylene-heptanoyl-CoA (R06411, EC 4.2.1.17). Catalysed by enoyl-CoA hydratase: D0Z67_20435; 3-hydroxyacyl-CoA dehydrogenase / enoyl-CoA hydratase / 3-hydroxybutyryl-CoA epimerase: D0Z67_24630.
  trans-2-Methyl-5-isopropylhexa-2,5-dienoyl-CoA => 3-Hydroxy-2,6-dimethyl-5-methylene-heptanoyl-CoA. trans-2-Methyl-5-isopropylhexa-2,5-dienoyl-CoA + H2O <=> 3-Hydroxy-2,6-dimethyl-5-methylene-heptanoyl-CoA (R06412, EC 4.2.1.17). Catalysed by enoyl-CoA hydratase: D0Z67_20435; 3-hydroxyacyl-CoA dehydrogenase / enoyl-CoA hydratase / 3-hydroxybutyryl-CoA epimerase: D0Z67_24630.

The pathway described above: Pinene, camphor and geraniol degradation - Streptomyces seoulensis
KEGG pathway sseo00907
Class: Metabolism > Metabolism of terpenoids and polyketides
